CTP biosynthesis via de novo pathway in Dictyocaulus viviparus

Class: Pyrimidine metabolism. Proteins placed by automatic annotation (unreviewed entries).

Sub-pathway: CTP from UDP
Step 2 of 2: CTP synthase (glutamine hydrolyzing) (EC 6.3.4.2). Genes: DICVIV_13782 (A0A0D8XCY5), DICVIV_00127 (A0A0D8YA67)
  UTP + L-glutamine + ATP + H2O = CTP + L-glutamate + ADP + phosphate + 2 H(+) [RHEA:26426]
